Chromatin organisation > chromatin structure > DNA wrapping > histone (H4)
Oryza sativa Japonica Group, MapMan bin assignment (MapMan store resource 541)

Identifier: 12.1.1.4
Parent bin: Chromatin organisation > chromatin structure > DNA wrapping

Genes assigned to this bin (11):
LOC4327457, LOC4330345, LOC4331427, LOC4336777, LOC4339029, LOC4339049, LOC4347135, LOC4347799, LOC4349248, LOC9270544, LOC_Os05g38760
